# TOMM20L
Organism: Homo sapiens

Predicted complexes listed under this subunit:
- IFITM5, ATXN3, POMZP3, TOMM20L [hu.MAP3]
- ATXN3, TOMM20L [hu.MAP, hu.MAP2, hu.MAP3]